A KEGG organism pathway
Organism: Streptomyces auratus (Prokaryotes > Bacteria > Actinomycetota > Streptomyces)
Genes are placed on KEGG's reference pathway by orthology. The organism may not use every step.

## Reaction sequence 1 (genes listed for only part of it)
(1) Palmitoyl-CoA => trans-Hexadec-2-enoyl-CoA. Palmitoyl-CoA + FAD <=> trans-Hexadec-2-enoyl-CoA + FADH2 (R01279, EC 1.3.8.7, 1.3.8.8). Catalysed by acyl-CoA dehydrogenase: SU9_000655, SU9_006310, SU9_030610; long-chain-acyl-CoA dehydrogenase: SU9_011825, SU9_029245.
(2) trans-Hexadec-2-enoyl-CoA <=> (S)-3-Hydroxyhexadecanoyl-CoA. (S)-3-Hydroxyhexadecanoyl-CoA <=> trans-Hexadec-2-enoyl-CoA + H2O (R04738, EC 4.2.1.17). Catalysed by enoyl-CoA hydratase: SU9_024425; 3-hydroxyacyl-CoA dehydrogenase / enoyl-CoA hydratase / 3-hydroxybutyryl-CoA epimerase: SU9_029255.
(3) (S)-3-Hydroxyhexadecanoyl-CoA <=> 3-Oxopalmitoyl-CoA. (S)-3-Hydroxyhexadecanoyl-CoA + NAD+ <=> 3-Oxopalmitoyl-CoA + NADH + H+ (R04737, EC 1.1.1.35). Catalysed by 3-hydroxyacyl-CoA dehydrogenase / enoyl-CoA hydratase / 3-hydroxybutyryl-CoA epimerase: SU9_029255.
(4) 3-Oxopalmitoyl-CoA <=> Tetradecanoyl-CoA + Acetyl-CoA. Tetradecanoyl-CoA + Acetyl-CoA <=> CoA + 3-Oxopalmitoyl-CoA (R03991, EC 2.3.1.16). Catalysed by acetyl-CoA acyltransferase: SU9_002450, SU9_009430, SU9_009530, SU9_027210.
(5) Tetradecanoyl-CoA => trans-Tetradec-2-enoyl-CoA. Tetradecanoyl-CoA + FAD <=> trans-Tetradec-2-enoyl-CoA + FADH2 (R03990, EC 1.3.8.7, 1.3.8.8). Catalysed by acyl-CoA dehydrogenase: SU9_000655, SU9_006310, SU9_030610; long-chain-acyl-CoA dehydrogenase: SU9_011825, SU9_029245.
(6) trans-Tetradec-2-enoyl-CoA <=> (S)-3-Hydroxytetradecanoyl-CoA. (S)-3-Hydroxytetradecanoyl-CoA <=> trans-Tetradec-2-enoyl-CoA + H2O (R04740, EC 4.2.1.17). Catalysed by enoyl-CoA hydratase: SU9_024425; 3-hydroxyacyl-CoA dehydrogenase / enoyl-CoA hydratase / 3-hydroxybutyryl-CoA epimerase: SU9_029255.
(7) (S)-3-Hydroxytetradecanoyl-CoA <=> 3-Oxotetradecanoyl-CoA. (S)-3-Hydroxytetradecanoyl-CoA + NAD+ <=> 3-Oxotetradecanoyl-CoA + NADH (R04739, EC 1.1.1.35). Catalysed by 3-hydroxyacyl-CoA dehydrogenase / enoyl-CoA hydratase / 3-hydroxybutyryl-CoA epimerase: SU9_029255.
(8) 3-Oxotetradecanoyl-CoA <=> Lauroyl-CoA + Acetyl-CoA. Lauroyl-CoA + Acetyl-CoA <=> CoA + 3-Oxotetradecanoyl-CoA (R03858, EC 2.3.1.16). Catalysed by acetyl-CoA acyltransferase: SU9_002450, SU9_009430, SU9_009530, SU9_027210.
(9) Lauroyl-CoA => 2-trans-Dodecenoyl-CoA. Lauroyl-CoA + FAD <=> 2-trans-Dodecenoyl-CoA + FADH2 (R03857, EC 1.3.8.7, 1.3.8.8). Catalysed by acyl-CoA dehydrogenase: SU9_000655, SU9_006310, SU9_030610; long-chain-acyl-CoA dehydrogenase: SU9_011825, SU9_029245.
(10) 2-trans-Dodecenoyl-CoA <=> (S)-3-Hydroxydodecanoyl-CoA. (S)-3-Hydroxydodecanoyl-CoA <=> 2-trans-Dodecenoyl-CoA + H2O (R04170, EC 4.2.1.17). Catalysed by enoyl-CoA hydratase: SU9_024425; 3-hydroxyacyl-CoA dehydrogenase / enoyl-CoA hydratase / 3-hydroxybutyryl-CoA epimerase: SU9_029255.
(11) (S)-3-Hydroxydodecanoyl-CoA <=> 3-Oxododecanoyl-CoA. (S)-3-Hydroxydodecanoyl-CoA + NAD+ <=> 3-Oxododecanoyl-CoA + NADH + H+ (R04741, EC 1.1.1.35). Catalysed by 3-hydroxyacyl-CoA dehydrogenase / enoyl-CoA hydratase / 3-hydroxybutyryl-CoA epimerase: SU9_029255.
(12) 3-Oxododecanoyl-CoA <=> Decanoyl-CoA + Acetyl-CoA. Decanoyl-CoA + Acetyl-CoA <=> CoA + 3-Oxododecanoyl-CoA (R04742, EC 2.3.1.16). Catalysed by acetyl-CoA acyltransferase: SU9_002450, SU9_009430, SU9_009530, SU9_027210.
(13) Decanoyl-CoA => trans-Dec-2-enoyl-CoA. Decanoyl-CoA + FAD <=> trans-Dec-2-enoyl-CoA + FADH2 (R04754, EC 1.3.8.7, 1.3.8.8). Catalysed by acyl-CoA dehydrogenase: SU9_000655, SU9_006310, SU9_030610; long-chain-acyl-CoA dehydrogenase: SU9_011825, SU9_029245.
(14) trans-Dec-2-enoyl-CoA <=> (S)-Hydroxydecanoyl-CoA. (S)-Hydroxydecanoyl-CoA <=> trans-Dec-2-enoyl-CoA + H2O (R04744, EC 4.2.1.17). Catalysed by enoyl-CoA hydratase: SU9_024425; 3-hydroxyacyl-CoA dehydrogenase / enoyl-CoA hydratase / 3-hydroxybutyryl-CoA epimerase: SU9_029255.
(15) (S)-Hydroxydecanoyl-CoA <=> 3-Oxodecanoyl-CoA. Reaction R04743. No gene is listed for this step.
(16) 3-Oxodecanoyl-CoA <=> Octanoyl-CoA + Acetyl-CoA. Octanoyl-CoA + Acetyl-CoA <=> CoA + 3-Oxodecanoyl-CoA (R03778, EC 2.3.1.16). Catalysed by acetyl-CoA acyltransferase: SU9_002450, SU9_009430, SU9_009530, SU9_027210.
(17) Octanoyl-CoA => trans-Oct-2-enoyl-CoA. Octanoyl-CoA + FAD <=> trans-Oct-2-enoyl-CoA + FADH2 (R03777, EC 1.3.8.7, 1.3.8.8). Catalysed by acyl-CoA dehydrogenase: SU9_000655, SU9_006310, SU9_030610; long-chain-acyl-CoA dehydrogenase: SU9_011825, SU9_029245.
(18) trans-Oct-2-enoyl-CoA <=> (S)-3-Hydroxyoctanoyl-CoA. (S)-3-Hydroxyoctanoyl-CoA <=> trans-Oct-2-enoyl-CoA + H2O (R04746, EC 4.2.1.17). Catalysed by enoyl-CoA hydratase: SU9_024425; 3-hydroxyacyl-CoA dehydrogenase / enoyl-CoA hydratase / 3-hydroxybutyryl-CoA epimerase: SU9_029255.
(19) (S)-3-Hydroxyoctanoyl-CoA <=> 3-Oxooctanoyl-CoA. (S)-3-Hydroxyoctanoyl-CoA + NAD+ <=> 3-Oxooctanoyl-CoA + NADH + H+ (R04745, EC 1.1.1.35). Catalysed by 3-hydroxyacyl-CoA dehydrogenase / enoyl-CoA hydratase / 3-hydroxybutyryl-CoA epimerase: SU9_029255.
(20) 3-Oxooctanoyl-CoA <=> Hexanoyl-CoA + Acetyl-CoA. Hexanoyl-CoA + Acetyl-CoA <=> CoA + 3-Oxooctanoyl-CoA (R04747, EC 2.3.1.16). Catalysed by acetyl-CoA acyltransferase: SU9_002450, SU9_009430, SU9_009530, SU9_027210.
(21) Hexanoyl-CoA => trans-Hex-2-enoyl-CoA. Hexanoyl-CoA + FAD <=> trans-Hex-2-enoyl-CoA + FADH2 (R04751, EC 1.3.8.7, 1.3.8.8). Catalysed by acyl-CoA dehydrogenase: SU9_000655, SU9_006310, SU9_030610; long-chain-acyl-CoA dehydrogenase: SU9_011825, SU9_029245.
(22) trans-Hex-2-enoyl-CoA <=> (S)-Hydroxyhexanoyl-CoA. (S)-Hydroxyhexanoyl-CoA <=> trans-Hex-2-enoyl-CoA + H2O (R04749, EC 4.2.1.17). Catalysed by enoyl-CoA hydratase: SU9_024425; 3-hydroxyacyl-CoA dehydrogenase / enoyl-CoA hydratase / 3-hydroxybutyryl-CoA epimerase: SU9_029255.
(23) (S)-Hydroxyhexanoyl-CoA <=> 3-Oxohexanoyl-CoA. (S)-Hydroxyhexanoyl-CoA + NAD+ <=> 3-Oxohexanoyl-CoA + NADH + H+ (R04748, EC 1.1.1.35). Catalysed by 3-hydroxyacyl-CoA dehydrogenase / enoyl-CoA hydratase / 3-hydroxybutyryl-CoA epimerase: SU9_029255.
(24) 3-Oxohexanoyl-CoA <=> Butanoyl-CoA + Acetyl-CoA. Acetyl-CoA + Butanoyl-CoA <=> CoA + 3-Oxohexanoyl-CoA (R01177, EC 2.3.1.16, 2.3.1.9). Catalysed by acetyl-CoA C-acetyltransferase: SU9_003840, SU9_013265, SU9_024145, SU9_029250, SU9_002450, SU9_009530; acetyl-CoA acyltransferase: SU9_002450, SU9_009430, SU9_009530, SU9_027210.
(25) Butanoyl-CoA => Crotonoyl-CoA. Butanoyl-CoA + FAD <=> FADH2 + Crotonoyl-CoA (R01175, EC 1.3.8.7). Catalysed by acyl-CoA dehydrogenase: SU9_000655, SU9_006310, SU9_030610.
(26) Crotonoyl-CoA <=> (S)-3-Hydroxybutanoyl-CoA. (S)-3-Hydroxybutanoyl-CoA <=> Crotonoyl-CoA + H2O (R03026, EC 4.2.1.17). Catalysed by enoyl-CoA hydratase: SU9_024425; 3-hydroxyacyl-CoA dehydrogenase / enoyl-CoA hydratase / 3-hydroxybutyryl-CoA epimerase: SU9_029255.
(27) (S)-3-Hydroxybutanoyl-CoA <=> Acetoacetyl-CoA. (S)-3-Hydroxybutanoyl-CoA + NAD+ <=> Acetoacetyl-CoA + NADH + H+ (R01975, EC 1.1.1.35). Catalysed by 3-hydroxyacyl-CoA dehydrogenase / enoyl-CoA hydratase / 3-hydroxybutyryl-CoA epimerase: SU9_029255.
(28) Acetoacetyl-CoA <=> Acetyl-CoA. 2 Acetyl-CoA <=> CoA + Acetoacetyl-CoA (R00238, EC 2.3.1.16, 2.3.1.9). Catalysed by acetyl-CoA C-acetyltransferase: SU9_003840, SU9_013265, SU9_024145, SU9_029250, SU9_002450, SU9_009530; acetyl-CoA acyltransferase: SU9_002450, SU9_009430, SU9_009530, SU9_027210.

## Further reactions
* Hexadecanoic acid <=> Palmitoyl-CoA. ATP + Hexadecanoic acid + CoA <=> AMP + Palmitoyl-CoA + Diphosphate (R01280, EC 6.2.1.3). Catalysed by long-chain-fatty-acid---CoA ligase: SU9_003895, SU9_006320, SU9_008555, SU9_010675, SU9_012170, SU9_015230, SU9_028975, SU9_029700.
* (S)-3-Hydroxybutanoyl-CoA <=> (R)-3-Hydroxybutanoyl-CoA (R03276, EC 5.1.2.3). Catalysed by 3-hydroxyacyl-CoA dehydrogenase / enoyl-CoA hydratase / 3-hydroxybutyryl-CoA epimerase: SU9_029255.
* Glutaryl-CoA => Crotonoyl-CoA. Glutaryl-CoA + FAD <=> FADH2 + Crotonoyl-CoA + CO2 (R02487, EC 1.3.8.6). Catalysed by glutaryl-CoA dehydrogenase: SU9_006635.
* Primary alcohol <=> Aldehyde. Primary alcohol + NAD+ <=> Aldehyde + NADH + H+ (R00623, EC 1.1.1.1). Catalysed by S-(hydroxymethyl)glutathione dehydrogenase / alcohol dehydrogenase: SU9_006400, SU9_009395; alcohol dehydrogenase, propanol-preferring: SU9_002300.
* Aldehyde <=> Fatty acid. Aldehyde + NAD+ + H2O <=> Fatty acid + NADH + H+ (R00631, EC 1.2.1.3). Catalysed by aldehyde dehydrogenase (NAD+): SU9_006405, SU9_009495, SU9_019065, SU9_021700.
* Fatty acid => alpha-Hydroxy fatty acid. [Reduced NADPH---hemoprotein reductase] + Fatty acid + Oxygen <=> alpha-Hydroxy fatty acid + [Oxidized NADPH---hemoprotein reductase] + H2O (R04121, EC 1.14.14.1). Catalysed by cytochrome P450 / NADPH-cytochrome P450 reductase: SU9_029790.
* Oxidized rubredoxin => Reduced rubredoxin. 2 Reduced rubredoxin + NAD+ + H+ <=> 2 Oxidized rubredoxin + NADH (R02000, EC 1.18.1.3). Catalysed by 3-phenylpropionate/trans-cinnamate dioxygenase ferredoxin reductase component: SU9_008435, SU9_010170.

Name of this pathway: Fatty acid degradation - Streptomyces auratus
KEGG pathway sauh00071
Class: Metabolism > Lipid metabolism

## Modules complete in this genome
* beta-Oxidation, acyl-CoA synthesis (M00086)
* beta-Oxidation (M00087)
